Organism: Trochodendron aralioides
Source: MapMan bin assignment (PLAZA 5.0)

Scaffold nucleoporin (1):
TAR625G0211

Scaffold nucleoporin (1):
TAR376G1212

Scaffold nucleoporin (1):
TAR629G0611

Scaffold nucleoporin (2):
TAR376G0315, TAR625G0980

MapMan bin: Protein translocation > nucleus > nucleocytoplasmic transport > nuclear pore complex (NPC) > inner ring
Identifier: 23.5.1.1.2
Parent bin: Protein translocation > nucleus > nucleocytoplasmic transport > nuclear pore complex (NPC)
Child terms with annotated genes: Protein translocation > nucleus > nucleocytoplasmic transport > nuclear pore complex (NPC) > inner ring > scaffold nucleoporin (NUP205) (1); Protein translocation > nucleus > nucleocytoplasmic transport > nuclear pore complex (NPC) > inner ring > scaffold nucleoporin (NUP188) (1); Protein translocation > nucleus > nucleocytoplasmic transport > nuclear pore complex (NPC) > inner ring > scaffold nucleoporin (NUP155) (1); Protein translocation > nucleus > nucleocytoplasmic transport > nuclear pore complex (NPC) > inner ring > scaffold nucleoporin (CPR5) (2)
